MapMan bin: RNA processing > mRNA silencing > miRNA pathway > miRNA nuclease (SDN1)
Species: Miscanthus sinensis
Database: MapMan bin assignment (PLAZA 5.0)
Identifier: 16.9.2.6
Parent bin: RNA processing > mRNA silencing > miRNA pathway

Genes assigned to this bin (2):
- Misin12G252200
- MisinT508900
